# RNA biosynthesis > RNA polymerase II-dependent transcription > RNA polymerase-II phosphorylation/dephosphorylation > group-II phosphatase

Organism: Beta vulgaris
Source: MapMan bin assignment (PLAZA 5.0)

Genes assigned to this bin (2):
- EL10Ac2g02952
- EL10Ac3g06954

Identifier: 15.3.2.3
Parent bin: RNA biosynthesis > RNA polymerase II-dependent transcription > RNA polymerase-II phosphorylation/dephosphorylation
